L-homocysteine biosynthesis in Mycobacterium intermedium

Class: Amino-acid biosynthesis. Proteins placed by automatic annotation (unreviewed entries).

Sub-pathway: L-homocysteine from S-adenosyl-L-homocysteine
Step 1 of 1: adenosylhomocysteinase (EC 3.13.2.1). Genes: ahcY (BST27_00855, A0A1E3SFT5)
  S-adenosyl-L-homocysteine + H2O = L-homocysteine + adenosine [RHEA:21708]
